Pathway: Inositol phosphate metabolism - Laribacter hongkongensis
KEGG pathway lhk00562
Organism: Laribacter hongkongensis (Prokaryotes > Bacteria > Betaproteobacteria > Laribacter)
Projected from a reference pathway through KEGG orthologs, so not all of it need apply to this organism.
Only part of this genome's gene assignments is listed here.
Class: Metabolism > Carbohydrate metabolism

## Reactions
* 1D-myo-Inositol 3-phosphate => myo-Inositol. 1D-myo-Inositol 3-phosphate + H2O <=> myo-Inositol + Orthophosphate (R01187, EC 3.1.3.25). Catalysed by myo-inositol-1(or 4)-monophosphatase: suhB2 (LHK_00008), suhB (LHK_00343).
* Inositol 1-phosphate => myo-Inositol. Inositol 1-phosphate + H2O <=> myo-Inositol + Orthophosphate (R01185, EC 3.1.3.25). Catalysed by myo-inositol-1(or 4)-monophosphatase: suhB2, suhB.
* 3-Oxopropanoate => Acetyl-CoA. 3-Oxopropanoate + CoA + NAD+ <=> Acetyl-CoA + CO2 + NADH + H+ (R00705, EC 1.2.1.18, 1.2.1.27). Catalysed by malonate-semialdehyde dehydrogenase (acetylating) / methylmalonate-semialdehyde dehydrogenase: mmsA1 (LHK_00216).
* 3-Oxopropanoate => Acetyl-CoA. 3-Oxopropanoate + CoA + NADP+ <=> Acetyl-CoA + CO2 + NADPH + H+ (R00706, EC 1.2.1.18). Catalysed by malonate-semialdehyde dehydrogenase (acetylating) / methylmalonate-semialdehyde dehydrogenase: mmsA1.
* Glycerone phosphate => D-Glyceraldehyde 3-phosphate. D-Glyceraldehyde 3-phosphate <=> Glycerone phosphate (R01015, EC 5.3.1.1). Catalysed by triosephosphate isomerase (TIM): tpiS (LHK_00525).
* myo-Inositol 4-phosphate => myo-Inositol. myo-Inositol 4-phosphate + H2O <=> myo-Inositol + Orthophosphate (R01186, EC 3.1.3.25). Catalysed by myo-inositol-1(or 4)-monophosphatase: suhB2, suhB.
* Phytic acid => Inositol 1,2,3,5,6-pentakisphosphate. Phytic acid + H2O <=> Inositol 1,2,3,5,6-pentakisphosphate + Orthophosphate (R03372, EC 3.1.3.26). Catalysed by 4-phytase / acid phosphatase: LHK_03226.
